XMP biosynthesis via de novo pathway in Halomonas stenophila

Class: Purine metabolism. Proteins placed by automatic annotation (unreviewed entries).

Sub-pathway: XMP from IMP
Step 1 of 1: IMP dehydrogenase (EC 1.1.1.205). Genes: guaB (FHR97_000953, A0A7W5ERI9)
  IMP + NAD(+) + H2O = XMP + NADH + H(+) [RHEA:11708]
